Pathway: Sulfur metabolism - Ruminiclostridium cellulolyticum
KEGG pathway cce00920
Organism: Ruminiclostridium cellulolyticum (Prokaryotes > Bacteria > Clostridia > Ruminiclostridium)
Derived from the reference map by orthology, which does not show that the pathway is active here.
Class: Metabolism > Energy metabolism

[Cysteine biosynthesis, serine => cysteine (module M00021, complete in this genome)]
1) L-Serine => O-Acetyl-L-serine. L-Serine + Acetyl-CoA <=> O-Acetyl-L-serine + CoA (R00586, EC 2.3.1.30). Catalysed by serine O-acetyltransferase: Ccel_3325.
2) O-Acetyl-L-serine + Hydrogen sulfide => L-Cysteine. O-Acetyl-L-serine + Hydrogen sulfide <=> L-Cysteine + Acetate (R00897, EC 2.5.1.47). Catalysed by cysteine synthase: Ccel_0413, Ccel_3186.

[Further reactions]
- 3'-Phosphoadenylyl sulfate => Adenylyl sulfate. 3'-Phosphoadenylyl sulfate + H2O <=> Adenylyl sulfate + Orthophosphate (R00508, EC 3.1.3.7). Catalysed by bifunctional oligoribonuclease and PAP phosphatase NrnA: Ccel_0459.
- Thiosulfate <=> Hydrogen sulfide + Sulfite. Thiosulfate + Menaquinol <=> Sulfite + Hydrogen sulfide + Menaquinone (R10149, EC 1.8.5.5). Catalysed by thiosulfate reductase / polysulfide reductase chain A: Ccel_1634.
- L-Homoserine => O-Succinyl-L-homoserine. Succinyl-CoA + L-Homoserine <=> CoA + O-Succinyl-L-homoserine (R01777, EC 2.3.1.46). Catalysed by homoserine O-succinyltransferase/O-acetyltransferase: Ccel_3331.

[Modules complete in this genome]
- Cysteine biosynthesis, serine => cysteine (M00021)
